Carbohydrate metabolism > starch metabolism > biosynthesis > ISA1-ISA2 isoamylase-type starch debranching complex > component ISA2
Erigeron canadensis, MapMan bin assignment (PLAZA 5.0)

Identifier: 3.2.2.6.2
Parent bin: Carbohydrate metabolism > starch metabolism > biosynthesis > ISA1-ISA2 isoamylase-type starch debranching complex

Genes assigned to this bin (1):
- ECA247G0901
